A KEGG organism pathway
Organism: Chryseobacterium gleum (Prokaryotes > Bacteria > Bacteroidota > Chryseobacterium)
Projected from a reference pathway through KEGG orthologs, so not all of it need apply to this organism.

## Reaction sequence 1
1) D-Galactose <=> alpha-D-Galactose (R10619, EC 5.1.3.3). Catalysed by aldose 1-epimerase: mro (NCTC11432_01188).
2) alpha-D-Galactose => alpha-D-Galactose 1-phosphate. ATP + alpha-D-Galactose <=> ADP + alpha-D-Galactose 1-phosphate (R01092, EC 2.7.1.6). Catalysed by galactokinase: galK (NCTC11432_01176).
3) alpha-D-Galactose 1-phosphate + UDP-glucose <=> UDP-alpha-D-galactose + D-Glucose 1-phosphate. UDP-glucose + alpha-D-Galactose 1-phosphate <=> D-Glucose 1-phosphate + UDP-alpha-D-galactose (R00955, EC 2.7.7.12). Catalysed by UDPglucose--hexose-1-phosphate uridylyltransferase: galT (NCTC11432_01175).
4) UDP-alpha-D-galactose <=> UDP-glucose. UDP-glucose <=> UDP-alpha-D-galactose (R00291, EC 5.1.3.2). Catalysed by UDP-glucose 4-epimerase: galE_1 (NCTC11432_00050).

## Further reactions
D-Tagatose 6-phosphate <=> D-Tagatose 1,6-bisphosphate. D-Tagatose 6-phosphate + ATP <=> D-Tagatose 1,6-bisphosphate + ADP (R03236, EC 2.7.1.11). Catalysed by 6-phosphofructokinase 1: pfkA (NCTC11432_02585); 6-phosphofructokinase 2: pfkB (NCTC11432_00506).
D-Tagatose 6-phosphate <=> D-Tagatose 1,6-bisphosphate. CTP + D-Tagatose 6-phosphate <=> CDP + D-Tagatose 1,6-bisphosphate (R03237, EC 2.7.1.11). Catalysed by 6-phosphofructokinase 1: pfkA; 6-phosphofructokinase 2: pfkB.
D-Tagatose 6-phosphate <=> D-Tagatose 1,6-bisphosphate. UTP + D-Tagatose 6-phosphate <=> UDP + D-Tagatose 1,6-bisphosphate (R03238, EC 2.7.1.11). Catalysed by 6-phosphofructokinase 1: pfkA; 6-phosphofructokinase 2: pfkB.
D-Tagatose 6-phosphate <=> D-Tagatose 1,6-bisphosphate. ITP + D-Tagatose 6-phosphate <=> IDP + D-Tagatose 1,6-bisphosphate (R03239, EC 2.7.1.11). Catalysed by 6-phosphofructokinase 1: pfkA; 6-phosphofructokinase 2: pfkB.
alpha-D-Glucose <=> alpha-D-Glucose 6-phosphate. ATP + alpha-D-Glucose <=> ADP + alpha-D-Glucose 6-phosphate (R01786, EC 2.7.1.2). Catalysed by glucokinase: glk (NCTC11432_05068); glucokinase: glcK (NCTC11432_03181).
Galactan => D-Galactose. Galactan + H2O <=> D-Galactose + Galactan (R01105, EC 3.2.1.23). Catalysed by beta-galactosidase: bga (NCTC11432_03812).
alpha-D-Galactosyl-(1->3)-1D-myo-inositol <=> D-Galactose + myo-Inositol. alpha-D-Galactosyl-(1->3)-1D-myo-inositol + H2O <=> myo-Inositol + D-Galactose (R01194, EC 3.2.1.22). Catalysed by alpha-galactosidase: agaA_1 (NCTC11432_01200).
Raffinose => Sucrose. Raffinose + H2O <=> D-Galactose + Sucrose (R01103, EC 3.2.1.22). Catalysed by alpha-galactosidase: agaA_1.
Melibiose => D-Galactose + D-Glucose. Melibiose + H2O <=> D-Galactose + D-Glucose (R01101, EC 3.2.1.22). Catalysed by alpha-galactosidase: agaA_1.
Stachyose => D-Galactose + Raffinose. Stachyose + H2O <=> Raffinose + D-Galactose (R03634, EC 3.2.1.22). Catalysed by alpha-galactosidase: agaA_1.
D-Gal alpha 1->6D-Gal alpha 1->6D-Glucose => Melibiose + D-Galactose. D-Gal alpha 1->6D-Gal alpha 1->6D-Glucose + H2O <=> D-Galactose + Melibiose (R05549, EC 3.2.1.22). Catalysed by alpha-galactosidase: agaA_1.
D-Glucose 1-phosphate <=> alpha-D-Glucose 6-phosphate (R00959, EC 5.4.2.2). Catalysed by phosphoglucomutase: pgcA (NCTC11432_00896).
3-beta-D-Galactosyl-sn-glycerol <=> Glycerol + D-Galactose. 3-beta-D-Galactosyl-sn-glycerol + H2O <=> D-Galactose + Glycerol (R01104, EC 3.2.1.22). Catalysed by alpha-galactosidase: agaA_1.
Epimelibiose <=> D-Mannose + D-Galactose. Epimelibiose + H2O <=> D-Mannose + D-Galactose (R01329, EC 3.2.1.22). Catalysed by alpha-galactosidase: agaA_1.
Melibiitol <=> D-Sorbitol + D-Galactose. Melibiitol + H2O <=> D-Sorbitol + D-Galactose (R02926, EC 3.2.1.22). Catalysed by alpha-galactosidase: agaA_1.

The pathway described above: Galactose metabolism - Chryseobacterium gleum
KEGG pathway cgle00052
Class: Metabolism > Carbohydrate metabolism

## Modules complete in this genome
Galactose degradation, Leloir pathway, galactose => alpha-D-glucose-1P (M00632)
UDP-Gal biosynthesis, Gal => UDP-Gal (M00554)
